phaeogem Laminaria digitata MALE: starch degradation II
Organism: Laminaria digitata
6 reactions and 11 genes.

reaction | equation | compartment | EC | gene rule | PMID
RXN-12203 | starch + ATP + H2O → a 6-phosphogluco-amylopectin + AMP + phosphate | cytosol | - | (L_digitata_M_contig8356_2_1) or (L_digitata_M_contig6609_1_1) | -
RXN-12278 | an exposed unphosphorylated, unbranched malto-oligosaccharide tail on amylopectin + H2O → maltose + amylopectin | cytosol | - | (L_digitata_M_contig33728_1_1) or (L_digitata_M_contig10422_1_1) or (L_digitata_M_contig14227_2_1 and L_digitata_M_contig10422_1_1) or (L_digitata_M_contig13182_1_1 and L_digitata_M_contig33728_1_1 and L_digitata_M_contig41892_1_1) or (L_digitata_M_contig13182_1_1 and L_digitata_M_contig33728_1_1) or (L_digitata_M_contig14227_2_1) or (L_digitata_M_contig41892_1_1) | -
RXN-12279 | an exposed unphosphorylated, unbranched malto-oligosaccharide tail on amylopectin + H2O → maltose + an exposed unphosphorylated, (α-1,6)-branched malto-oligosaccharide tail on amylopectin | cytosol | - | (L_digitata_M_contig14227_2_1) or (L_digitata_M_contig33728_1_1) or (L_digitata_M_contig41892_1_1) or (L_digitata_M_contig10422_1_1) or (L_digitata_M_contig13182_1_1 and L_digitata_M_contig33728_1_1) or (L_digitata_M_contig14227_2_1 and L_digitata_M_contig10422_1_1) or (L_digitata_M_contig13182_1_1 and L_digitata_M_contig33728_1_1 and L_digitata_M_contig41892_1_1) | -
RXN-12280 | an exposed unphosphorylated, (α-1,6)-branched malto-oligosaccharide tail on amylopectin + H2O → amylopectin + a linear malto-oligosaccharide | cytosol | - | (L_digitata_M_contig82944_1_1) or (L_digitata_M_contig127258_1_1) or (L_digitata_M_contig134645_1_1) | -
RXN-12384 | a linear malto-oligosaccharide + H2O → a linear malto-oligosaccharide + maltose | cytosol | - | (L_digitata_M_contig33728_1_1) or (L_digitata_M_contig10422_1_1) or (L_digitata_M_contig14227_2_1 and L_digitata_M_contig10422_1_1) or (L_digitata_M_contig13182_1_1 and L_digitata_M_contig33728_1_1 and L_digitata_M_contig41892_1_1) or (L_digitata_M_contig13182_1_1 and L_digitata_M_contig33728_1_1) or (L_digitata_M_contig14227_2_1) or (L_digitata_M_contig41892_1_1) | -
RXN-12391 | a glucan + maltotriose ⇌ a glucan + D-glucopyranose | cytosol | - | L_digitata_M_contig25752_1_1 | -

Genes: L_digitata_M_contig8356_2_1, L_digitata_M_contig6609_1_1, L_digitata_M_contig33728_1_1, L_digitata_M_contig10422_1_1, L_digitata_M_contig14227_2_1, L_digitata_M_contig13182_1_1, L_digitata_M_contig41892_1_1, L_digitata_M_contig82944_1_1, L_digitata_M_contig127258_1_1, L_digitata_M_contig134645_1_1, L_digitata_M_contig25752_1_1